Geraniol degradation in Mesotoga infera
Subsystem of Mesotoga_infera (FreilichLab/Supplementary_methanogenesis), a genome-scale metabolic model of Mesotoga infera. It holds 3 reactions and 1 gene.
The model file names no subsystems; reactions are grouped by the subsystem or pathway that their identifiers have in BiGG, VMH, KEGG or MetaCyc, so a group may be only a fragment of its pathway.

- (R)-(+)-Citronellal + NAD + H2O ⇌ Citronellate + NADH + 2 H+ in the cytosol_0. rxn07876 (EC 1.2.1.-), encoded by fig_6666666_929605_peg_38.
- (S)-(-)-Citronellal + NAD + H2O ⇌ Citronellate + NADH + 2 H+ in the cytosol_0. rxn07885 (EC 1.2.1.-), encoded by fig_6666666_929605_peg_38.
- NAD + H2O + Geranial ⇌ NADH + 2 H+ + Geranic acid in the cytosol_0. rxn07875 (EC 1.2.1.-, 1.2.1.86), encoded by fig_6666666_929605_peg_38.